A KEGG organism pathway
Organism: Alistipes onderdonkii subsp. vulgaris (Prokaryotes > Bacteria > Bacteroidota > Alistipes)
Genes are placed on KEGG's reference pathway by orthology. The organism may not use every step.

Genes:
nth (A3BBH6_11760): endonuclease III [K10773; EC 3.2.2.-, 4.2.99.18]
ung (A3BBH6_20090): uracil-DNA glycosylase [K03648; EC 3.2.2.27]
A3BBH6_04360: A/G-specific adenine glycosylase [K03575; EC 3.2.2.31]
A3BBH6_07740: formamidopyrimidine-DNA glycosylase [K10563; EC 3.2.2.23, 4.2.99.18]
nfo (A3BBH6_15090): putative endonuclease 4 [K01151; EC 3.1.21.2]
A3BBH6_12970: DNA polymerase I [K02335; EC 2.7.7.7]
A3BBH6_12650: single-stranded-DNA-specific exonuclease RecJ [K07462; EC 3.1.-.-]
ligA (A3BBH6_24860): DNA ligase [K01972; EC 6.5.1.2]

The pathway described above: Base excision repair - Alistipes onderdonkii subsp. vulgaris
KEGG pathway aok03410
Class: Genetic Information Processing > Replication and repair
